2-deoxy-D-ribose 1-phosphate degradation in Letharia lupina

Class: Carbohydrate degradation. Proteins placed by automatic annotation (unreviewed entries).

Other members. Genes: HO133_001024 (A0A8H6CG65)
